Organism: Manihot esculenta
Source: MapMan bin assignment (MapMan store resource 540)

Platform subcomplex (3):
LOC110600106 LOC110602517 LOC110619217

Arc lamp subcomplex (5):
LOC110602299, LOC110600832, LOC110610925, LOC110603899, LOC110599608

Catalytic core subcomplex (3):
LOC110625342 LOC110607452 LOC110601383

MapMan bin: Cell division > cell cycle organisation > metaphase to anaphase transition > Anaphase-Promoting Complex/Cyclosome (APC/C)-dependent ubiquitination > APC/C E3 ubiquitin protein ligase complex
Identifier: 13.2.4.1.1
Parent bin: Cell division > cell cycle organisation > metaphase to anaphase transition > Anaphase-Promoting Complex/Cyclosome (APC/C)-dependent ubiquitination
Child terms with annotated genes: Cell division > cell cycle organisation > metaphase to anaphase transition > Anaphase-Promoting Complex/Cyclosome (APC/C)-dependent ubiquitination > APC/C E3 ubiquitin protein ligase complex > platform subcomplex (3); Cell division > cell cycle organisation > metaphase to anaphase transition > Anaphase-Promoting Complex/Cyclosome (APC/C)-dependent ubiquitination > APC/C E3 ubiquitin protein ligase complex > arc lamp subcomplex (5); Cell division > cell cycle organisation > metaphase to anaphase transition > Anaphase-Promoting Complex/Cyclosome (APC/C)-dependent ubiquitination > APC/C E3 ubiquitin protein ligase complex > catalytic core subcomplex (3)
